Pathway: Sulfur metabolism - Singulisphaera acidiphila
KEGG pathway saci00920
Organism: Singulisphaera acidiphila (Prokaryotes > Bacteria > Planctomycetota > Singulisphaera)
Projected from a reference pathway through KEGG orthologs, so not all of it need apply to this organism.
Class: Metabolism > Energy metabolism

Sulfur is an essential element for life and the metabolism of organic sulfur compounds plays an important role in the global sulfur cycle. Sulfur occurs in various oxidation states ranging from +6 in sulfate to -2 in sulfide (H2S). Sulfate reduction can occur in both an energy consuming assimilatory pathway and an energy producing dissimilatory pathway. The assimilatory pathway, which is found in a wide range of organisms, produces reduced sulfur compounds for the biosynthesis of S-containing amino acids and does not lead to direct excretion of sulfide. In the dissimilatory pathway, which is restricted to obligatory anaerobic bacterial and archaeal lineages, sulfate (or sulfur) is the terminal electron acceptor of the respiratory chain producing large quantities of inorganic sulfide. Both pathways start from the activation of sulfate by reaction with ATP to form adenylyl sulfate (APS). In the assimilatory pathway APS is converted to 3'-phosphoadenylyl sulfate (PAPS) and then reduced to sulfite, and sulfite is further reduced to sulfide by the assimilatory sulfite reductase. In the dissimilatory pathway APS is directly reduced to sulfite, and sulfite is further reduced to sulfide by the dissimilatory sulfite reductase. The capacity for oxidation of sulfur is quite widespread among bacteria and archaea, comprising phototrophs and chemolithoautotrophs. The SOX (sulfur-oxidation) system is a well-known sulfur oxidation pathway and is found in both photosynthetic and non-photosynthetic sulfur-oxidizing bacteria. Green sulfur bacteria and purple sulfur bacteria carry out anoxygenic photosynthesis with reduced sulfur compounds such as sulfide and elemental sulfur, as well as thiosulfate (in some species with the SOX system), as the electron donor for photoautotrophic growth. In some chemolithoautotrophic sulfur oxidizers (such as Thiobacillus denitrificans), it has been suggested that dissimilatory sulfur reduction enzymes operate in the reverse direction, forming a sulfur oxidation pathway from sulfite to APS and then to sulfate.

Assimilatory sulfate reduction, sulfate => H2S (module M00176, complete in this genome):
(1) Sulfate <=> Adenylyl sulfate. ATP + Sulfate <=> Diphosphate + Adenylyl sulfate (R00529, EC 2.7.7.4). Catalysed by bifunctional enzyme CysN/CysC: Sinac_4068; sulfate adenylyltransferase subunit 2: Sinac_4067; sulfate adenylyltransferase: Sinac_5116.
(2) Adenylyl sulfate => 3'-Phosphoadenylyl sulfate. ATP + Adenylyl sulfate <=> ADP + 3'-Phosphoadenylyl sulfate (R00509, EC 2.7.1.25). Catalysed by bifunctional enzyme CysN/CysC: Sinac_4068.
(3) 3'-Phosphoadenylyl sulfate => Sulfite. Thioredoxin + 3'-Phosphoadenylyl sulfate <=> Thioredoxin disulfide + Sulfite + Adenosine 3',5'-bisphosphate (R02021, EC 1.8.4.8). Catalysed by phosphoadenosine phosphosulfate reductase: Sinac_5118.
(4) Sulfite <=> Hydrogen sulfide. Hydrogen sulfide + 3 NADP+ + 3 H2O <=> Sulfite + 3 NADPH + 3 H+ (R00858, EC 1.8.1.2). Catalysed by sulfite reductase (NADPH) flavoprotein alpha-component: Sinac_5752. Alternatively: Hydrogen sulfide + 6 Oxidized ferredoxin + 3 H2O <=> Sulfite + 6 Reduced ferredoxin + 6 H+ (R00859, EC 1.8.7.1). Catalysed by sulfite reductase (ferredoxin): Sinac_4901.

Cysteine biosynthesis, serine => cysteine (module M00021, complete in this genome):
(1) L-Serine => O-Acetyl-L-serine. L-Serine + Acetyl-CoA <=> O-Acetyl-L-serine + CoA (R00586, EC 2.3.1.30). Catalysed by serine O-acetyltransferase: Sinac_6197.
(2) O-Acetyl-L-serine + Hydrogen sulfide => L-Cysteine. O-Acetyl-L-serine + Hydrogen sulfide <=> L-Cysteine + Acetate (R00897, EC 2.5.1.47). Catalysed by cysteine synthase: Sinac_2591, Sinac_2318.

Further reactions:
* 3'-Phosphoadenylyl sulfate => Adenylyl sulfate. 3'-Phosphoadenylyl sulfate + H2O <=> Adenylyl sulfate + Orthophosphate (R00508, EC 3.1.3.7). Catalysed by bifunctional oligoribonuclease and PAP phosphatase NrnA: Sinac_6677; 3'(2'), 5'-bisphosphate nucleotidase / inositol polyphosphate 1-phosphatase: Sinac_5439.
* Sulfite => Sulfate. Sulfite + Oxygen + H2O <=> Sulfate + Hydrogen peroxide (R00533, EC 1.8.3.1). Catalysed by sulfite oxidase: Sinac_1801.
* O-Succinyl-L-homoserine + Hydrogen sulfide => Succinate + L-Homocysteine. O-Succinyl-L-homoserine + Hydrogen sulfide <=> L-Homocysteine + Succinate (R01288, EC 2.5.1.48). Catalysed by cystathionine gamma-synthase: Sinac_0075.
* Methanethiol => Hydrogen sulfide. Methanethiol + Oxygen + H2O <=> Hydrogen sulfide + Formaldehyde + Hydrogen peroxide (R01851, EC 1.8.3.4). Catalysed by methanethiol oxidase: Sinac_0562.
* Thiosulfate => Sulfite. Thiosulfate + Cyanide ion <=> Sulfite + Thiocyanate (R01931, EC 2.8.1.1). Catalysed by thiosulfate/3-mercaptopyruvate sulfurtransferase: Sinac_2729, Sinac_3833, Sinac_5287, Sinac_6821.

Other genes on the map:
* Sinac_0631: sulfate/thiosulfate-binding protein [K23163]
* Sinac_0630: sulfate ABC transporter, permease protein CysT [K02046]
* Sinac_0629: sulfate ABC transporter, permease protein [K02047]
* Sinac_0628: sulfate ABC transporter, ATP-binding protein [K02045; EC 7.3.2.3]
* Sinac_6715: ABC transporter, substrate-binding protein, aliphatic sulfonates family [K15553]
* Sinac_6714: ABC-type nitrate/sulfonate/bicarbonate transport system, permease component [K15554]
* Sinac_6713: ABC-type nitrate/sulfonate/bicarbonate transport system, ATPase component [K15555; EC 7.6.2.14]

Modules complete in this genome:
* Cysteine biosynthesis, serine => cysteine (M00021)
* Assimilatory sulfate reduction, sulfate => H2S (M00176)
